Porphyrin metabolism - Trifolium pratense (red clover)
KEGG pathway tpra00860
Organism: Trifolium pratense (red clover) (Eukaryotes > Plants > Eudicots > Pea family)
Projected from a reference pathway through KEGG orthologs, so not all of it need apply to this organism.
Class: Metabolism > Metabolism of cofactors and vitamins

Porphyrins are a group of chemical compounds with the backbone ring structure consisting of four linked pyrrole units. Metal complexes of porphyrins, as well as those of corrinoids with the one-carbon shorter ring structure, play important biological roles. They include iron-containing heme, magnesium-containing chlorophyll, nickel-containing coenzyme F430 and cobalt-containing cobamide (such as vitamin B12 coenzyme) as shown in this map.

Heme biosynthesis, plants and bacteria, glutamate => heme (module M00121, complete in this genome)
Step 1: L-Glutamate => L-Glutamyl-tRNA(Glu). tRNA(Glu) + L-Glutamate + ATP <=> L-Glutamyl-tRNA(Glu) + Diphosphate + AMP (R05578, EC 6.1.1.17). Catalysed by glutamyl-tRNA synthetase: 123883289, 123884597, 123902201, 123902772.
Step 2: L-Glutamyl-tRNA(Glu) => (S)-4-Amino-5-oxopentanoate. L-Glutamyl-tRNA(Glu) + NADPH + H+ <=> (S)-4-Amino-5-oxopentanoate + tRNA(Glu) + NADP+ (R04109, EC 1.2.1.70). Catalysed by glutamyl-tRNA reductase: 123893632, 123918086, 123920167.
Step 3: (S)-4-Amino-5-oxopentanoate => 5-Aminolevulinate. 5-Aminolevulinate <=> (S)-4-Amino-5-oxopentanoate (R02272, EC 5.4.3.8). Catalysed by glutamate-1-semialdehyde 2,1-aminomutase: 123897558.
Step 4: 5-Aminolevulinate => Porphobilinogen. 2 5-Aminolevulinate <=> Porphobilinogen + 2 H2O (R00036, EC 4.2.1.24). Catalysed by porphobilinogen synthase: 123895032, 123907406.
Step 5: Porphobilinogen => Hydroxymethylbilane. 4 Porphobilinogen + H2O <=> Hydroxymethylbilane + 4 Ammonia (R00084, EC 2.5.1.61). Catalysed by hydroxymethylbilane synthase: 123921741.
Step 6: Hydroxymethylbilane => Uroporphyrinogen III. Hydroxymethylbilane <=> Uroporphyrinogen III + H2O (R03165, EC 4.2.1.75). Catalysed by uroporphyrinogen-III synthase: 123917375.
Step 7: Uroporphyrinogen III => Coproporphyrinogen III. Uroporphyrinogen III <=> Coproporphyrinogen III + 4 CO2 (R03197, EC 4.1.1.37). Catalysed by uroporphyrinogen decarboxylase: 123894860, 123895052.
Step 8: Coproporphyrinogen III => Protoporphyrinogen IX. Coproporphyrinogen III + Oxygen <=> Protoporphyrinogen IX + 2 CO2 + 2 H2O (R03220, EC 1.3.3.3). Catalysed by coproporphyrinogen III oxidase: 123882479.
Step 9: Protoporphyrinogen IX => Protoporphyrin. Protoporphyrinogen IX + 3 Oxygen <=> Protoporphyrin + 3 Hydrogen peroxide (R03222, EC 1.3.3.4). Catalysed by protoporphyrinogen/coproporphyrinogen III oxidase: 123891355, 123902174.
Step 10: Protoporphyrin => Heme. Protoporphyrin + Fe2+ <=> Heme + 2 H+ (R00310, EC 4.98.1.1). Catalysed by protoporphyrin/coproporphyrin ferrochelatase: 123894246, 123913744, 123916071.

Heme biosynthesis, bacteria, glutamyl-tRNA => coproporphyrin III => heme (module M00926, partly present)
Step 1: L-Glutamyl-tRNA(Glu) => (S)-4-Amino-5-oxopentanoate. Reaction R04109 (123893632, 123918086, 123920167), as in step 2 of module M00121.
Step 2: (S)-4-Amino-5-oxopentanoate => 5-Aminolevulinate. Reaction R02272 (123897558), as in step 3 of module M00121.
Step 3: 5-Aminolevulinate => Porphobilinogen. Reaction R00036 (123895032, 123907406), as in step 4 of module M00121.
Step 4: Porphobilinogen => Hydroxymethylbilane. Reaction R00084 (123921741), as in step 5 of module M00121.
Step 5: Hydroxymethylbilane => Uroporphyrinogen III. Reaction R03165 (123917375), as in step 6 of module M00121.
Step 6: Uroporphyrinogen III => Coproporphyrinogen III. Reaction R03197 (123894860, 123895052), as in step 7 of module M00121.
Step 7: Coproporphyrinogen III => Coproporphyrin III. Coproporphyrinogen III + 3 Oxygen <=> Coproporphyrin III + 3 Hydrogen peroxide (R04178, EC 1.3.3.15). Catalysed by protoporphyrinogen/coproporphyrinogen III oxidase: 123891355, 123902174.
Step 8: Coproporphyrin III => Fe-coproporphyrin III. Fe-coproporphyrin III + 2 H+ <=> Coproporphyrin III + Fe2+ (R11329, EC 4.99.1.9). Catalysed by protoporphyrin/coproporphyrin ferrochelatase: 123894246, 123913744, 123916071.
Step 9: Fe-coproporphyrin III => Heme. Reaction R11522. No gene is listed for this step.

Siroheme biosynthesis, glutamyl-tRNA => siroheme (module M00846, partly present)
Step 1: L-Glutamyl-tRNA(Glu) => (S)-4-Amino-5-oxopentanoate. Reaction R04109 (123893632, 123918086, 123920167), as in step 2 of module M00121.
Step 2: (S)-4-Amino-5-oxopentanoate => 5-Aminolevulinate. Reaction R02272 (123897558), as in step 3 of module M00121.
Step 3: 5-Aminolevulinate => Porphobilinogen. Reaction R00036 (123895032, 123907406), as in step 4 of module M00121.
Step 4: Porphobilinogen => Hydroxymethylbilane. Reaction R00084 (123921741), as in step 5 of module M00121.
Step 5: Hydroxymethylbilane => Uroporphyrinogen III. Reaction R03165 (123917375), as in step 6 of module M00121.
Step 6: Uroporphyrinogen III => Precorrin 2. 2 S-Adenosyl-L-methionine + Uroporphyrinogen III <=> 2 S-Adenosyl-L-homocysteine + Precorrin 2 (R03194, EC 2.1.1.107). Catalysed by uroporphyrin-III C-methyltransferase: 123917526.
Step 7: Precorrin 2 => Sirohydrochlorin. Reaction R03947. No gene is listed for this step.
Step 8: Sirohydrochlorin => Siroheme. Siroheme + 2 H+ <=> Fe2+ + Sirohydrochlorin (R02864, EC 4.99.1.4). Catalysed by sirohydrochlorin ferrochelatase: 123906622.

Further reactions
  Uroporphyrinogen I => Coproporphyrinogen I. Uroporphyrinogen I <=> Coproporphyrinogen I + 4 CO2 (R04972, EC 4.1.1.37). Catalysed by uroporphyrinogen decarboxylase: 123894860, 123895052.
  Protoporphyrin => Magnesium protoporphyrin. ATP + Protoporphyrin + Magnesium cation + H2O <=> ADP + Orthophosphate + Magnesium protoporphyrin + 2 H+ (R03877, EC 6.6.1.1). Catalysed by magnesium chelatase subunit H: 123896037, 123900027; magnesium chelatase subunit D: 123907745; magnesium chelatase subunit I: 123897581, 123924213.
  Magnesium protoporphyrin => Magnesium protoporphyrin monomethyl ester. S-Adenosyl-L-methionine + Magnesium protoporphyrin <=> S-Adenosyl-L-homocysteine + Magnesium protoporphyrin monomethyl ester (R04237, EC 2.1.1.11). Catalysed by magnesium-protoporphyrin O-methyltransferase: 123916033.
  Magnesium protoporphyrin monomethyl ester => 13(1)-Hydroxy-magnesium-protoporphyrin IX 13-monomethyl ester. Magnesium protoporphyrin monomethyl ester + NADPH + H+ + Oxygen <=> 13(1)-Hydroxy-magnesium-protoporphyrin IX 13-monomethyl ester + NADP+ + H2O (R06265, EC 1.14.13.81). Catalysed by magnesium-protoporphyrin IX monomethyl ester (oxidative) cyclase: 123888556.
  13(1)-Hydroxy-magnesium-protoporphyrin IX 13-monomethyl ester => 13(1)-Oxo-magnesium-protoporphyrin IX 13-monomethyl ester. 13(1)-Hydroxy-magnesium-protoporphyrin IX 13-monomethyl ester + NADPH + H+ + Oxygen <=> 13(1)-Oxo-magnesium-protoporphyrin IX 13-monomethyl ester + NADP+ + 2 H2O (R06266, EC 1.14.13.81). Catalysed by magnesium-protoporphyrin IX monomethyl ester (oxidative) cyclase: 123888556.
  13(1)-Oxo-magnesium-protoporphyrin IX 13-monomethyl ester => Divinylprotochlorophyllide. 13(1)-Oxo-magnesium-protoporphyrin IX 13-monomethyl ester + NADPH + H+ + Oxygen <=> Divinylprotochlorophyllide + NADP+ + 2 H2O (R06267, EC 1.14.13.81). Catalysed by magnesium-protoporphyrin IX monomethyl ester (oxidative) cyclase: 123888556.
  Protochlorophyllide => Chlorophyllide. Chlorophyllide + NADP+ <=> Protochlorophyllide + NADPH + H+ (R03845, EC 1.3.1.33). Catalysed by protochlorophyllide reductase: 123895206.
  Chlorophyllide => Chlorophyll a. Chlorophyllide + Phytyl diphosphate <=> Chlorophyll a + Diphosphate (R06284, EC 2.5.1.62). Catalysed by chlorophyll/bacteriochlorophyll a synthase: 123888906, 123890625.
  Chlorophyll a => Chlorophyllide. Chlorophyll a + H2O <=> Chlorophyllide + Phytol (R05618, EC 3.1.1.14). Catalysed by chlorophyllase: 123887376, 123892259, 123893194, 123893214, 123898611, 123902293, 123902294, 123902625.
  Chlorophyllide => 7(1)-Hydroxychlorophyllide a. Chlorophyllide + Oxygen + NADPH + H+ <=> 7(1)-Hydroxychlorophyllide a + H2O + NADP+ (R08203, EC 1.14.13.122). Catalysed by chlorophyllide a oxygenase: 123909149.
  7(1)-Hydroxychlorophyllide a => Chlorophyllide b. 7(1)-Hydroxychlorophyllide a + Oxygen + NADPH + H+ <=> Chlorophyllide b + 2 H2O + NADP+ (R08204, EC 1.14.13.122). Catalysed by chlorophyllide a oxygenase: 123909149.
  Chlorophyllide b => 7(1)-Hydroxychlorophyllide a. 7(1)-Hydroxychlorophyllide a + NAD+ <=> Chlorophyllide b + NADH + H+ (R08914, EC 1.1.1.294). Catalysed by chlorophyll(ide) b reductase: 123882925, 123894492.
  Chlorophyllide => Pheophorbide a. Chlorophyllide + 2 H+ <=> Pheophorbide a + Magnesium cation (R09033, EC 4.99.1.10). Catalysed by magnesium dechelatase: 123908863, 123909368.
  Pheophorbide a => Red chlorophyll catabolite. Pheophorbide a + 2 Reduced ferredoxin + 2 H+ + Oxygen <=> Red chlorophyll catabolite + 2 Oxidized ferredoxin (R08921, EC 1.14.15.17). Catalysed by pheophorbide a oxygenase: 123919883.
  Red chlorophyll catabolite => Primary fluorescent chlorophyll catabolite. Primary fluorescent chlorophyll catabolite + 2 Oxidized ferredoxin <=> Red chlorophyll catabolite + 2 Reduced ferredoxin + 2 H+ (R09032, EC 1.3.7.12). Catalysed by red chlorophyll catabolite reductase: 123881390, 123924032.
  Bacteriochlorophyllide b => Geranylgeranyl bacteriochlorophyllide b. Bacteriochlorophyllide b + Geranylgeranyl diphosphate <=> Geranylgeranyl bacteriochlorophyllide b + Diphosphate (R11517, EC 2.5.1.133). Catalysed by chlorophyll/bacteriochlorophyll a synthase: 123888906, 123890625.
  Geranylgeranyl bacteriochlorophyllide b => Bacteriochlorophyll b. Geranylgeranyl bacteriochlorophyllide b + 3 NADPH + 3 H+ <=> Bacteriochlorophyll b + 3 NADP+ (R11518, EC 1.3.1.111). Catalysed by geranylgeranyl diphosphate/geranylgeranyl-bacteriochlorophyllide a reductase: 123884252, 123921785.
  Bacteriochlorophyllide a => Geranylgeranyl bacteriochlorophyllide a. Geranylgeranyl diphosphate + Bacteriochlorophyllide a <=> Geranylgeranyl bacteriochlorophyllide a + Diphosphate (R11514, EC 2.5.1.133). Catalysed by chlorophyll/bacteriochlorophyll a synthase: 123888906, 123890625.
  Geranylgeranyl bacteriochlorophyllide a => Bacteriochlorophyll a. Bacteriochlorophyll a + 3 NADP+ <=> Geranylgeranyl bacteriochlorophyllide a + 3 NADPH + 3 H+ (R11226, EC 1.3.1.111). Catalysed by geranylgeranyl diphosphate/geranylgeranyl-bacteriochlorophyllide a reductase: 123884252, 123921785.
  Chlorophyllide b => 7(1)-Hydroxychlorophyllide a. 7(1)-Hydroxychlorophyllide a + NADP+ <=> Chlorophyllide b + NADPH + H+ (R08915, EC 1.1.1.294). Catalysed by chlorophyll(ide) b reductase: 123882925, 123894492.
  Chlorophyllide b => Chlorophyll b. Chlorophyllide b + Phytyl diphosphate <=> Chlorophyll b + Diphosphate (R09067, EC 2.5.1.62). Catalysed by chlorophyll/bacteriochlorophyll a synthase: 123888906, 123890625.
  Chlorophyll b => Chlorophyllide b. Chlorophyll b + H2O <=> Chlorophyllide b + Phytol (R09068, EC 3.1.1.14). Catalysed by chlorophyllase: 123887376, 123892259, 123893194, 123893214, 123898611, 123902293, 123902294, 123902625.
  Chlorophyll b => 7(1)-Hydroxychlorophyll a. 7(1)-Hydroxychlorophyll a + NAD+ <=> Chlorophyll b + NADH + H+ (R09069, EC 1.1.1.294). Catalysed by chlorophyll(ide) b reductase: 123882925, 123894492.
  7(1)-Hydroxychlorophyll a => Chlorophyll a. 7(1)-Hydroxychlorophyll a + 2 Reduced ferredoxin + 2 H+ <=> Chlorophyll a + 2 Oxidized ferredoxin + H2O (R09071, EC 1.17.7.2). Catalysed by 7-hydroxymethyl chlorophyll a reductase: 123900743.
  Chlorophyll a => Pheophytin a. Chlorophyll a + 2 H+ <=> Pheophytin a + Magnesium cation (R08584, EC 4.99.1.10). Catalysed by magnesium dechelatase: 123908863, 123909368.
  Chlorophyll b => 7(1)-Hydroxychlorophyll a. 7(1)-Hydroxychlorophyll a + NADP+ <=> Chlorophyll b + NADPH + H+ (R09070, EC 1.1.1.294). Catalysed by chlorophyll(ide) b reductase: 123882925, 123894492.
  Divinylprotochlorophyllide => Divinyl chlorophyllide a. Divinyl chlorophyllide a + NADP+ <=> Divinylprotochlorophyllide + NADPH + H+ (R06286, EC 1.3.1.33). Catalysed by protochlorophyllide reductase: 123895206.
  Divinyl chlorophyllide a => Chlorophyllide. Divinyl chlorophyllide a + NADPH + H+ <=> Chlorophyllide + NADP+ (R06272, EC 1.3.1.75). Catalysed by divinyl chlorophyllide a 8-vinyl-reductase: 123898637.
  Divinylprotochlorophyllide => Protochlorophyllide. Divinylprotochlorophyllide + NADPH + H+ <=> Protochlorophyllide + NADP+ (R06896, EC 1.3.1.75). Catalysed by divinyl chlorophyllide a 8-vinyl-reductase: 123898637.
  Fe2+ => Fe3+. Oxygen + 4 Fe2+ + 4 H+ <=> 4 Fe3+ + 2 H2O (R00078, EC 1.16.3.1). Catalysed by ferritin heavy chain: 123889705, 123889759, 123924106, 123924796; frataxin: 123893215.
  Biliverdin => (3Z)-Phytochromobilin. (3Z)-Phytochromobilin + 2 Oxidized ferredoxin <=> Biliverdin + 2 Reduced ferredoxin (R03678, EC 1.3.7.4). Catalysed by phytochromobilin:ferredoxin oxidoreductase: 123881987, 123919836.
  Heme => Heme O. Heme + H2O + trans,trans-Farnesyl diphosphate <=> Heme O + Diphosphate (R07411, EC 2.5.1.141). Catalysed by heme o synthase: 123910682.
  Heme O => Heme A. Heme O + H2O + 2 Acceptor <=> Heme A + 2 Reduced acceptor (R07412, EC 1.17.99.9). Catalysed by heme a synthase: 123924328.
  Heme => Biliverdin + Fe2+. Heme + 6 Reduced ferredoxin + 3 Oxygen + 6 H+ <=> Biliverdin + Fe2+ + CO + 6 Oxidized ferredoxin + 3 H2O (R11579, EC 1.14.15.20). Catalysed by heme oxygenase (biliverdin-producing, ferredoxin): 123884959.

Modules complete in this genome
  Heme biosynthesis, plants and bacteria, glutamate => heme (M00121)
